Pyridoxine 5'-phosphate biosynthesis in Flavobacterium faecale

Class: Cofactor biosynthesis. Proteins placed by automatic annotation (unreviewed entries).

Sub-pathway: pyridoxine 5'-phosphate from D-erythrose 4-phosphate
Step 3 of 5: phosphoserine transaminase (EC 2.6.1.52). Genes: serC (FFWV33_17285, A0A2S1LI48)
  4-(phosphooxy)-L-threonine + 2-oxoglutarate = (R)-3-hydroxy-2-oxo-4-phosphooxybutanoate + L-glutamate [RHEA:16573]
  O-phospho-L-serine + 2-oxoglutarate = 3-phosphooxypyruvate + L-glutamate [RHEA:14329]
Step 5 of 5: pyridoxine 5'-phosphate synthase (EC 2.6.99.2). Genes: pdxJ (FFWV33_01625, A0A2S1LIS4)
  3-amino-2-oxopropyl phosphate + 1-deoxy-D-xylulose 5-phosphate = pyridoxine 5'-phosphate + phosphate + 2 H2O + H(+) [RHEA:15265]
